RNA processing > RNA 3'-end processing > mRNA polyadenylation > Cleavage and Polyadenylation Specificity Factor (CPSF) complex > component CPSF30/Yth1
Triticum aestivum, MapMan bin assignment (PLAZA 5.0)

Identifier: 16.3.1.2.5
Parent bin: RNA processing > RNA 3'-end processing > mRNA polyadenylation > Cleavage and Polyadenylation Specificity Factor (CPSF) complex

Genes assigned to this bin (3):
- LOC123149073 (zinc finger CCCH domain-containing protein 45)
- LOC123157286 (zinc finger CCCH domain-containing protein 45)
- LOC123165299 (zinc finger CCCH domain-containing protein 45)
